Organism: Gossypium raimondii
Source: PlantGSEA

Genes (4):
- Gorai.005G202900
- Gorai.011G178200
- Gorai.011G290400
- Gorai.012G001000

Gene list: MIRBASE_MIR8772
Predicted targets of miR8772
